Organism: Capsicum annuum
Source: MapMan bin assignment (PLAZA 5.0)

Genes assigned to this bin (1):
- CAN.G919.41

MapMan bin: Photosynthesis > photophosphorylation > photosystem I > PS-I complex > component PsaO
Identifier: 1.1.4.2.15
Parent bin: Photosynthesis > photophosphorylation > photosystem I > PS-I complex
